Carbohydrate metabolism > starch metabolism > biosynthesis > starch synthase activities > starch synthase (SSII)
Physcomitrium patens, MapMan bin assignment (MapMan store resource 542)

Identifier: 3.2.2.4.2
Parent bin: Carbohydrate metabolism > starch metabolism > biosynthesis > starch synthase activities

Genes assigned to this bin (5):
- pp3c19_7712v3.1
- pp3c22_6120v3.1
- pp3c19_7710v3.1
- pp3c21_6821v3.1
- pp3c21_6820v3.1
